Organism: Chitinophaga cymbidii. Proteins placed by automatic annotation (unreviewed entries).

Sub-pathway: 2-amino-4-hydroxy-6-hydroxymethyl-7,8-dihydropteridine diphosphate from 7,8-dihydroneopterin triphosphate
Step 3 of 4: dihydroneopterin aldolase (EC 4.1.2.25). Genes: CCY01nite_30580 (A0A512RM68)
  7,8-dihydroneopterin = 6-hydroxymethyl-7,8-dihydropterin + glycolaldehyde [RHEA:10540]

Sub-pathway: 5,6,7,8-tetrahydrofolate from 7,8-dihydrofolate
Step 1 of 1: dihydrofolate reductase (EC 1.5.1.3). Genes: folA (CCY01nite_50810, A0A512RSZ5)
  (6S)-5,6,7,8-tetrahydrofolate + NADP(+) = 7,8-dihydrofolate + NADPH + H(+) [RHEA:15009]

Not placed at a step:
Other members. Genes: folK (CCY01nite_41890, A0A512RQG3)

Pathway: tetrahydrofolate biosynthesis (cofactor biosynthesis) in Chitinophaga cymbidii.
